Organism: Mycobacterium paraffinicum. Proteins placed by automatic annotation (unreviewed entries).

Sub-pathway: CDP-diacylglycerol from sn-glycerol 3-phosphate
Step 3 of 3: phosphatidate cytidylyltransferase (EC 2.7.7.41). Genes: BRW65_26350 (A0A1Q4HIF2)
  a 1,2-diacyl-sn-glycero-3-phosphate + CTP + H(+) = a CDP-1,2-diacyl-sn-glycerol + diphosphate [RHEA:16229]

Pathway: CDP-diacylglycerol biosynthesis (phospholipid metabolism) in Mycobacterium paraffinicum.
